isoleucine degradation I

Organism: Drosophila melanogaster
Source: FlyCyc (gene list; steps from MetaCyc) (computationally predicted pathway/genome database)

Identifier: ILEUDEG-PWY
Pathway class: L-isoleucine Degradation
Linked pathways: propanoyl-CoA -> propanoyl CoA degradation I
Expected taxonomic range: Eukaryota; Archaea; Bacteria
References: PMID 4150713, 773366

Summary (from the reference record of this pathway):
L-isoleucine is one of the three main branched chain amino acids (BCAAs), along with L-leucine and L-valine. The catabolic pathways of the BCAAs can be divided into two sequential series of reactions, referred to as the common pathway and the distal pathway.

The common pathway includes the enzymes branched-chain-amino-acid aminotransferase, branched-chain α-keto acid dehydrogenase complex, and 2-methylacyl-CoA dehydrogenase. These three enzymes catalyze the conversion of all three BCAAs to their respective acyl-CoA derivatives (methylacrylyl-CoA, 3-methylcrotonyl-CoA, and (E)-2-methylcrotonoyl-CoA for L-valine, L-leucine, and L-isoleucine, respectively), though the intermediates formed by these enzymes are different for the different amino acids. The distal parts of the pathways are completely different for the three BCAAs, and comprise enzymes specific for each amino acid [PMID 773366].

This Isoleucine degradation pathway is wide spread, and is found in many microorganisms, higher plants, and animals (including mammals).

The catabolism of L-isoleucine begins with its transamination to (S)-3-methyl-2-oxopentanoate, followed by oxidative decarboxylation to 2-methylbutanoyl-CoA. 2-methylbutanoyl-CoA then undergoes a four-step β oxidation process, involving dehydrogenation to (E)-2-methylcrotonoyl-CoA, hydration to 2-methyl-3-hydroxybutyryl-CoA, dehydrogenation to 2-methylacetoacetyl-CoA, and finally a thioester hydrolysis forming acetyl-CoA and propanoyl-CoA [PMID 4150713].

Reaction steps:
1. L-isoleucine + 2-oxoglutarate => L-glutamate + (3S)-3-methyl-2-oxopentanoate (EC 2.6.1.42; BRANCHED-CHAINAMINOTRANSFERILEU-RXN)
2. (3S)-3-methyl-2-oxopentanoate + NAD+ + coenzyme A <=> 2-methylbutanoyl-CoA + NADH + CO2 (EC 1.2.1.25; 2KETO-3METHYLVALERATE-RXN)
3. 2-methylbutanoyl-CoA + an oxidized electron-transfer flavoprotein + H+ => (E)-2-methylcrotonoyl-CoA + a reduced electron-transfer flavoprotein (EC 1.3.8.5; 2-METHYLACYL-COA-DEHYDROGENASE-RXN)
4. (E)-2-methylcrotonoyl-CoA + H2O => (2S,3S)-3-hydroxy-2-methylbutanoyl-CoA (EC 4.2.1.17; TIGLYLCOA-HYDROXY-RXN)
5. NAD+ + (2S,3S)-3-hydroxy-2-methylbutanoyl-CoA => H+ + NADH + 2-methylacetoacetyl-CoA (EC 1.1.1.178; 1.1.1.178-RXN)
6. 2-methylacetoacetyl-CoA + coenzyme A <=> propanoyl-CoA + acetyl-CoA (EC 2.3.1.16; METHYLACETOACETYLCOATHIOL-RXN)

Genes (2): Bcat, HIPP1
